Pyruvate fermentation to lactate in Companilactobacillus suantsaicola

Class: Fermentation. Proteins placed by automatic annotation (unreviewed entries).

Sub-pathway: (S)-lactate from pyruvate
Step 1 of 1: L-lactate dehydrogenase (EC 1.1.1.27). Genes: ldh (EGT49_06270, A0A4Z0JJQ7)
  (S)-lactate + NAD(+) = pyruvate + NADH + H(+) [RHEA:23444]
